MapMan bin: Cytoskeleton organisation > microtubular network > microtubule Tubulin heterodimer formation > gamma-Tubulin Ring Complex (gamma-TuRC)
Species: Lotus japonicus
Database: MapMan bin assignment (MapMan store resource 543)
Identifier: 20.1.2.1
Parent bin: Cytoskeleton organisation > microtubular network > microtubule Tubulin heterodimer formation
Child terms with annotated genes: Cytoskeleton organisation > microtubular network > microtubule Tubulin heterodimer formation > gamma-Tubulin Ring Complex (gamma-TuRC) > gamma tubulin component TUG1 (2); Cytoskeleton organisation > microtubular network > microtubule Tubulin heterodimer formation > gamma-Tubulin Ring Complex (gamma-TuRC) > component GCP2 (1); Cytoskeleton organisation > microtubular network > microtubule Tubulin heterodimer formation > gamma-Tubulin Ring Complex (gamma-TuRC) > component GCP3 (1); Cytoskeleton organisation > microtubular network > microtubule Tubulin heterodimer formation > gamma-Tubulin Ring Complex (gamma-TuRC) > component GCP4 (1); Cytoskeleton organisation > microtubular network > microtubule Tubulin heterodimer formation > gamma-Tubulin Ring Complex (gamma-TuRC) > component GCP5 (1); Cytoskeleton organisation > microtubular network > microtubule Tubulin heterodimer formation > gamma-Tubulin Ring Complex (gamma-TuRC) > component GCP6 (1); Cytoskeleton organisation > microtubular network > microtubule Tubulin heterodimer formation > gamma-Tubulin Ring Complex (gamma-TuRC) > regulatory component GCP-WD/NEDD1 (1)

Cytoskeleton organisation > microtubular network > microtubule Tubulin heterodimer formation > gamma-Tubulin Ring Complex (gamma-TuRC) > gamma tubulin component TUG1 (2):
- lotjagi1g1v0545200
- lotjagi1g1v0042300

Cytoskeleton organisation > microtubular network > microtubule Tubulin heterodimer formation > gamma-Tubulin Ring Complex (gamma-TuRC) > component GCP2 (1):
- lotjagi1g1v0290100

Cytoskeleton organisation > microtubular network > microtubule Tubulin heterodimer formation > gamma-Tubulin Ring Complex (gamma-TuRC) > component GCP3 (1):
lotjagi1g1v0278900

Cytoskeleton organisation > microtubular network > microtubule Tubulin heterodimer formation > gamma-Tubulin Ring Complex (gamma-TuRC) > component GCP4 (1):
lotjagi5g1v0250000

Cytoskeleton organisation > microtubular network > microtubule Tubulin heterodimer formation > gamma-Tubulin Ring Complex (gamma-TuRC) > component GCP5 (1):
- lotjagi1g1v0351500

Cytoskeleton organisation > microtubular network > microtubule Tubulin heterodimer formation > gamma-Tubulin Ring Complex (gamma-TuRC) > component GCP6 (1):
lotjagi2g1v0461500

Cytoskeleton organisation > microtubular network > microtubule Tubulin heterodimer formation > gamma-Tubulin Ring Complex (gamma-TuRC) > regulatory component GCP-WD/NEDD1 (1):
lotjagi1g1v0086200
